Organism: Certhia brachydactyla. Proteins placed by automatic annotation (unreviewed entries).

Sub-pathway: AMP from IMP
Step 1 of 2: adenylosuccinate synthase (EC 6.3.4.4). Genes: Adss (CERBRA_R08499, A0A7L1WJH8)
  IMP + L-aspartate + GTP = N(6)-(1,2-dicarboxyethyl)-AMP + GDP + phosphate + 2 H(+) [RHEA:15753]
Step 2 of 2: adenylosuccinate lyase (EC 4.3.2.2). Genes: Adsl (CERBRA_R10911, A0A7L1WM87)
  N(6)-(1,2-dicarboxyethyl)-AMP = fumarate + AMP [RHEA:16853]
  (2S)-2-[5-amino-1-(5-phospho-beta-D-ribosyl)imidazole-4-carboxamido]succinate = 5-amino-1-(5-phospho-beta-D-ribosyl)imidazole-4-carboxamide + fumarate [RHEA:23920]

Pathway: AMP biosynthesis via de novo pathway (purine metabolism) in Certhia brachydactyla.
